A KEGG organism pathway
Organism: Blautia obeum (Prokaryotes > Bacteria > Clostridia > Blautia)
Projected from a reference pathway through KEGG orthologs, so not all of it need apply to this organism.

[Interactions and regulation (reference wiring, genes placed by orthology)]
* Key: -> activation, -| inhibition, => induced expression, =| repressed expression, --- binding, -+- dissociation, ..> indirect effect, -/- lost interaction, ... state change.
* Vancomycin is linked to CK5_20900 [vanSB]/CK5_23470 [vanSB]/CK5_22440 [vanSC] (relation type not given)

[Genes]
* CK5_17590: Phospho-N-acetylmuramoyl-pentapeptide-transferase [K01000; EC 2.7.8.13]
* CK5_27970: alanine racemase [K01775; EC 5.1.1.1]
* CK5_15210: D-alanine--D-alanine ligase [K01921; EC 6.3.2.4]
* CK5_15220: UDP-N-acetylmuramoyl-tripeptide--D-alanyl-D-alanine ligase [K01929; EC 6.3.2.10]
* CK5_02150: UDP-N-acetylglucosamine--N-acetylmuramyl-(pentapeptide) pyrophosphoryl-undecaprenol N-acetylglucosamine transferase [K02563; EC 2.4.1.227]
* CK5_34960: D-alanyl-D-alanine carboxypeptidase [K07260; EC 3.4.17.14]
* CK5_20900: Signal transduction histidine kinase [K18345; EC 2.7.13.3]
* CK5_23470: His Kinase A (phosphoacceptor) domain./Histidine kinase-, DNA gyrase B-, and HSP90-like ATPase./HAMP domain. [K18345; EC 2.7.13.3]
* CK5_22440: Signal transduction histidine kinase [K18350; EC 2.7.13.3]

The pathway described above: Vancomycin resistance - Blautia obeum
KEGG pathway rob01502
Class: Human Diseases > Drug resistance: antimicrobial

Vancomycin (VCM) is a glycopeptide antibiotic agent that inhibits the synthesis of peptidolgycan in the production of bacterial cell walls. It is active in most Gram-positive bacteria and acts by binding to the D-Ala-D-Ala C-terminus of pentapeptide, thus blocking the addition of subunits to the peptidoglycan backbone. The resistance to VCM was first described among enterococci in the late 1980s in Europe. Subsequently, vancomycin-resistant enteococci (VRE) have been observed in many countries. The genes encoding resistance are carried on plasmids that can tranfer themselves from cell to cell and on tranponsons that can jump from plamids to the chromosome. Up to now, at least six resistance operon types are characterized, namely VanA, VanB, VanC, VanD, VanE and VanG. The VanA and VanB operons are detected on plasmids or in the chromosome, whereas the rest are found in the chromosome. In addition, Streptomyces, which is non-pathogenic, non-glycopeptide-producing actinomycete, also shows high-level resistance to VCM. In Streptomyces, novel genes (vanK and vanJ) are characterized with no counterparts found in the resistance clusters of pathogenic bacteria. The expression of vancomycin resistance pathway is induced by the VanS-VanR two component system, and D-Ala-D-Lac or D-Ala-D-Ser dipsipeptides are formed in place of D-Ala-D-Ala dipeptide. Thus, VCM cannot bind to pentadepsipeptide[D-Lac] or pentadepsipeptide[D-Ser]. The D-Ala-D-Lac variation shows high levels of resistance to VCM, especially in VanA type, wheras the D-Ala-D-Ser variation shows low levels of resistance. The modified pepidoglycan can interact with cross-linking enzymes (PBPs), thus cell wall is successfully formed.
